L-histidine biosynthesis in Neorhizobium alkalisoli

Class: Amino-acid biosynthesis. Proteins placed by automatic annotation (unreviewed entries).

Sub-pathway: L-histidine from 5-phospho-alpha-D-ribose 1-diphosphate
Step 1 of 9: ATP phosphoribosyltransferase (EC 2.4.2.17). Genes: hisG (FHW37_102975, A0A561R409)
  1-(5-phospho-beta-D-ribosyl)-ATP + diphosphate = 5-phospho-alpha-D-ribose 1-diphosphate + ATP [RHEA:18473]
Step 2 of 9: phosphoribosyl-ATP diphosphatase (EC 3.6.1.31). Genes: hisE (FHW37_113105, A0A561Q8H8)
  1-(5-phospho-beta-D-ribosyl)-ATP + H2O = 1-(5-phospho-beta-D-ribosyl)-5'-AMP + diphosphate + H(+) [RHEA:22828]
Step 3 of 9: phosphoribosyl-AMP cyclohydrolase (EC 3.5.4.19); phosphoribosyl-ATP diphosphatase (EC 3.6.1.31). Genes: hisI (FHW37_11563, A0A561Q7Q3)
  1-(5-phospho-beta-D-ribosyl)-5'-AMP + H2O = 1-(5-phospho-beta-D-ribosyl)-5-[(5-phospho-beta-D-ribosylamino)methylideneamino]imidazole-4-carboxamide [RHEA:20049]
  1-(5-phospho-beta-D-ribosyl)-ATP + H2O = 1-(5-phospho-beta-D-ribosyl)-5'-AMP + diphosphate + H(+) [RHEA:22828]
Step 4 of 9: 1-(5-phosphoribosyl)-5-[(5-phosphoribosylamino)methylideneamino]imidazole-4-carboxamide isomerase (EC 5.3.1.16). Genes: hisA (FHW37_113107, A0A561Q8H4)
  1-(5-phospho-beta-D-ribosyl)-5-[(5-phospho-beta-D-ribosylamino)methylideneamino]imidazole-4-carboxamide = 5-[(5-phospho-1-deoxy-D-ribulos-1-ylimino)methylamino]-1-(5-phospho-beta-D-ribosyl)imidazole-4-carboxamide [RHEA:15469]
Step 5 of 9: imidazole glycerol-phosphate synthase (EC 4.3.2.10). Genes: hisF (FHW37_113106, A0A561Q8I2)
  5-[(5-phospho-1-deoxy-D-ribulos-1-ylimino)methylamino]-1-(5-phospho-beta-D-ribosyl)imidazole-4-carboxamide + L-glutamine = D-erythro-1-(imidazol-4-yl)glycerol 3-phosphate + 5-amino-1-(5-phospho-beta-D-ribosyl)imidazole-4-carboxamide + L-glutamate + H(+) [RHEA:24793]
Step 5 of 9: imidazole glycerol-phosphate synthase (EC 4.3.2.10); glutaminase (EC 3.5.1.2). Genes: hisH (FHW37_113108, A0A561Q8I9)
  5-[(5-phospho-1-deoxy-D-ribulos-1-ylimino)methylamino]-1-(5-phospho-beta-D-ribosyl)imidazole-4-carboxamide + L-glutamine = D-erythro-1-(imidazol-4-yl)glycerol 3-phosphate + 5-amino-1-(5-phospho-beta-D-ribosyl)imidazole-4-carboxamide + L-glutamate + H(+) [RHEA:24793]
  L-glutamine + H2O = L-glutamate + NH4(+) [RHEA:15889]
Step 6 of 9: imidazoleglycerol-phosphate dehydratase (EC 4.2.1.19). Genes: hisB (FHW37_113110, A0A561Q8K0)
  D-erythro-1-(imidazol-4-yl)glycerol 3-phosphate = 3-(imidazol-4-yl)-2-oxopropyl phosphate + H2O [RHEA:11040]
Step 7 of 9: histidinol-phosphate transaminase (EC 2.6.1.9). Genes: hisC (FHW37_106298, A0A561QJ10)
  L-histidinol phosphate + 2-oxoglutarate = 3-(imidazol-4-yl)-2-oxopropyl phosphate + L-glutamate [RHEA:23744]
Step 8 of 9: histidinol-phosphatase (EC 3.1.3.15). Genes: FHW37_10526 (A0A561QNI6)
  L-histidinol phosphate + H2O = L-histidinol + phosphate [RHEA:14465]
Step 9 of 9: histidinol dehydrogenase (EC 1.1.1.23). Genes: hisD (FHW37_104567, A0A561QSI5)
  L-histidinol + 2 NAD(+) + H2O = L-histidine + 2 NADH + 3 H(+) [RHEA:20641]

Not placed at a step:
Other members. Genes: hisZ (FHW37_102976, A0A561R411)
